Organism: Macaca mulatta

Receptors in cell-cell communication lists:
- ITGAM: listed by ConnectomeDB2025; inferred from the human pair; PMID 9558116
- ITGB2: listed by ConnectomeDB2025; inferred from the human pair; PMID 9558116
- SELL (L-selectin): listed by ConnectomeDB2025; inferred from the human pair; PMID 10377245

Ligand: CFH